One subsystem of AGORA2 Atopobium vaginae PB189 T1 4, a genome-scale metabolic model of Atopobium vaginae PB189 T1 4, version 2.01: 8 reactions and 11 genes.

reaction | equation | compartment | EC | gene rule | PMID
aspartate carbamoyltransferase | L-aspartate + Carbamoyl phosphate → N-Carbamoyl-L-aspartate + H+ + phosphate | cytosol | 2.1.3.2 | HMPREF9248_RS00705 | -
Dihydroorotase | (S)-dihydroorotate + H2O ⇌ N-Carbamoyl-L-aspartate + H+ | cytosol | 3.5.2.3 | HMPREF9248_RS00700 | -
CTP Synthase (Glutamine) | ATP + L-glutamine + H2O + UTP → ADP + CTP + L-glutamate + 2 H+ + phosphate | cytosol | 6.3.4.2 | HMPREF9248_RS02265 | -
dihydoorotic acid dehydrogenase (quinone8) | (S)-dihydroorotate + Ubiquinone-8 → Orotate + Ubiquinol-8 | cytosol | 1.3.5.2 | HMPREF9248_RS00695 and HMPREF9248_RS00690 | -
Orotidine-5-phosphate pyrophosphate phosphoribosyltransferase | Orotate + 5-Phospho-alpha-D-ribose 1-diphosphate → Orotidine 5-phosphate + Diphosphate | cytosol | 2.4.2.10 | HMPREF9248_RS04580 | -
Orotidine-5-Phosphate Decarboxylase | H+ + Orotidine 5-phosphate → CO2 + UMP | cytosol | 4.1.1.23 | HMPREF9248_RS00685 | -
dihydroorotic acid (menaquinone-8) | (S)-dihydroorotate + Menaquinone 8 → Menaquinol 8 + Orotate | cytosol | 1.3.5.2 | HMPREF9248_RS00690 and HMPREF9248_RS00695 | -
yUMP synthetase | alpha-D-Ribose 5-phosphate + uracil ⇌ H2O + Pseudouridine 5-phosphate | cytosol | 4.2.1.70 | (HMPREF9248_RS04590 and HMPREF9248_RS05840) or unknown genes and HMPREF9248_RS05310 and unknown genes and HMPREF9248_RS00265) | -

Genes: HMPREF9248_RS00705, HMPREF9248_RS02265, HMPREF9248_RS00695, HMPREF9248_RS00690, HMPREF9248_RS00700, HMPREF9248_RS00685, HMPREF9248_RS04580, HMPREF9248_RS04590, HMPREF9248_RS05840, HMPREF9248_RS05310, HMPREF9248_RS00265

Subsystem: Pyrimidine synthesis